Protein neddylation in Naganishia liquefaciens

Class: Protein modification. Proteins placed by automatic annotation (unreviewed entries).

Other members. Genes: NliqN6_1909 (A0A8H3TQT4), NliqN6_2986 (A0A8H3TUV4)
